Organism: Candidatus Filomicrobium marinum. Proteins placed by automatic annotation (unreviewed entries).

Sub-pathway: sulfite from sulfate
Step 1 of 3: sulfate adenylyltransferase (EC 2.7.7.4). Genes: cysD (YBN1229_v1_0947, A0A0D6JC06), sat (YBN1229_v1_2668, A0A0D6JHV0), cysD (YBN1229_v1_3579, A0A0D6JJN3)
  sulfate + ATP + H(+) = adenosine 5'-phosphosulfate + diphosphate [RHEA:18133]
Step 1 of 3: sulfate adenylyltransferase (EC 2.7.7.4); adenylyl-sulfate kinase (EC 2.7.1.25). Genes: nodQ (YBN1229_v1_3578, A0A0D6JKF7)
  sulfate + ATP + H(+) = adenosine 5'-phosphosulfate + diphosphate [RHEA:18133]
  adenosine 5'-phosphosulfate + ATP = 3'-phosphoadenylyl sulfate + ADP + H(+) [RHEA:24152]

Pathway: hydrogen sulfide biosynthesis (sulfur metabolism) in Candidatus Filomicrobium marinum.
